Protein degradation > peptide tagging > Related-to-Ubiquitin (RUB/NEDD8)-anchor modification (neddylation) > RUB deconjugation of neddylated cullin > COP9 signalosome complex > CSN1 component
Chondrus crispus, MapMan bin assignment (Mercator4 X4, Ensembl Plants 39)

Identifier: 19.4.3.7.1.1
Parent bin: Protein degradation > peptide tagging > Related-to-Ubiquitin (RUB/NEDD8)-anchor modification (neddylation) > RUB deconjugation of neddylated cullin > COP9 signalosome complex

Genes assigned to this bin (1):
- CHC_T00001498001 (hypothetical protein)
